A KEGG organism pathway
Organism: Microtus oregoni (creeping vole) (Eukaryotes > Animals > Mammals > Rodents) (part 1 of 2)
Derived from the reference map by orthology, which does not show that the pathway is active here.

[Interactions and regulation (reference wiring, genes placed by orthology)]
* Key: -> activation, -| inhibition, => induced expression, =| repressed expression, --- binding, -+- dissociation, ..> indirect effect, -/- lost interaction, ... state change.
* Testosterone -> 121443133 [AR] group (121443133 [AR], 121444404 [AR], 121445592 [AR], 121445700 [AR])
* Dihydrotestosterone -> 121443133 [AR] group
* the complex of 121443133 [AR] group + Hsp90aa1 group (Hsp90aa1, Hsp90ab1, Hsp90b1, 121441898 [HSP90A], 121452402 [HSP90A], 121453367 [HSP90A], 121459359 [HSP90A]) -> 121443133 [AR] group
* Progesterone/Flutamide/Estradiol-17beta -> 121443133 [AR] group
* Cholesterol --- Shh
* Smo -> Sufu
* Sufu -/- Gli1/Gli2/Gli3
* Gli1/Gli2/Gli3 => Bmp2/Bmp4; Gli1; Wnt1 group (Wnt1, Wnt2b, Wnt2, Wnt3, Wnt3a, Wnt4, Wnt5b, Wnt5a, Wnt6, Wnt7b, Wnt7a, Wnt8b, Wnt9b, Wnt9a, Wnt10b, Wnt10a, Wnt16, 121442954 [WNT8], 121453656 [WNT8], 121450881 [WNT11], 121459039 [WNT11]); Hhip
* Jag1/Jag2 -> Notch1 group (Notch1, Notch2, Notch3, Notch4)
* Notch1 group => 121442379 [ERBB2]/121456320 [ERBB2]; Hes1/121443593 [HES5]/121448633 [HES5]; Heyl group (Heyl, Hey2, Hey1, 121466688 [HEY]); Flt4
* Dll3/Dll4/Dll1 -> Notch1 group
* Fumarate -| Egln1/Egln2/Egln3
* Egln1/Egln2/Egln3 -/- Hif1a/Epas1
* Hif1a/Epas1 => Slc2a1; Vegfa group (Vegfa, Vegfb, Pgf, Vegfd, Vegfc); Pdgfb; Tgfb1/Tgfb2/Tgfb3; Tgfa
* Hif1a/Epas1 --- Arnt2/121437877 [ARNT]/121450566 [ARNT]; Crebbp/121461086 [EP300]
* the complex of Elob group (Elob, 121443682 [ELOB], 121443704 [ELOB], 121443712 [ELOB], 121443714 [ELOB], 121448873 [ELOB], 121448875 [ELOB], 121448876 [ELOB], 121448877 [ELOB], 121448878 [ELOB], 121448879 [ELOB], 121448880 [ELOB], 121448881 [ELOB], 121448883 [ELOB], 121453567 [ELOB], 121455609 [ELOB], 121465562 [ELOB]) + Eloc/121432494 [ELOC]/121462395 [ELOC] + Vhl + Cul2 + Rbx1/121444018 [RBX1] -/- Hif1a/Epas1
* Acrolein -| Keap1
* Keap1 -| Nfe2l2/121439080 [NFE2L2]
* Nfe2l2/121439080 [NFE2L2] => Hmox1; Mgst1 group (Mgst1, Mgst2, Gsto1, Mgst3, 121437837 [GST], 121437838 [GST], 121437849 [GST], 121437851 [GST], 121437862 [GST], 121437864 [GST], 121437865 [GST], 121437869 [GST], 121437892 [GST], 121437991 [GST], 121437992 [GST], 121440061 [GST], 121445615 [GST], 121445621 [GST], 121445622 [GST], 121446269 [GST], 121446276 [GST], 121446284 [GST], 121446286 [GST], 121446771 [GST], 121448764 [GST], 121448897 [GST], 121449022 [GST], 121449108 [GST], 121449179 [GST], 121449253 [GST], 121449564 [GST], 121450740 [GST], 121450779 [GST], 121450871 [GST], 121451054 [GST], 121452882 [GST], 121454117 [GST], 121454595 [GST], 121466001 [GST], 121466002 [GST], 121466003 [GST], 121466058 [GST], 121466059 [GST], 121466100 [GST], 121466106 [GST], 121466110 [GST], 121466123 [GST], 121466126 [GST], 121436401 [GSTP], 121441244 [GSTP], 121441256 [GSTP], 121441261 [GSTP], 121441267 [GSTP], 121441288 [GSTP], 121441302 [GSTP], 121441304 [GSTP], 121441538 [GSTP], 121441597 [GSTP], 121444537 [GSTP], 121449222 [GSTP], 121449559 [GSTP], 121450805 [GSTP], 121452712 [GSTP], 121453635 [GSTP], 121454159 [GSTP], 121454468 [GSTP], 121455227 [GSTP], 121458543 [GSTP], 121459291 [GSTP], 121463946 [GSTP], 121464850 [GSTP], 121465360 [GSTP], 121465383 [GSTP]); Txnrd3/Txnrd1/Txnrd2
* 4-Hydroxynonenal -| Keap1
* Superoxide -| Keap1
* Hydrogen peroxide -| Keap1
* Hydroperoxyl radical -| Keap1
* Hydroxyl radical -| Keap1
* Faslg -> Fas
* Fas -> Fadd
* Fadd -> 121444834 [CASP8]/121458619 [CASP8]
* 121444834 [CASP8]/121458619 [CASP8] -> Bid
* Bid ..> 121434736 [CYC] group (121434736 [CYC], 121435586 [CYC], 121439072 [CYC], 121439303 [CYC], 121439899 [CYC], 121446193 [CYC], 121454900 [CYC], 121455103 [CYC], 121455788 [CYC], 121463471 [CYC])
* 121434736 [CYC] group -> Casp9
* 121434736 [CYC] group --- Apaf1
* Casp9 -> Casp3/Casp7
* Tgfb1/Tgfb2/Tgfb3 -> the complex of Tgfbr1 + Tgfbr2
* the complex of Tgfbr1 + Tgfbr2 -/- Smad2/Smad3
* Smad2/Smad3 --- Smad4
* Casp3 -> Dcc
* Dcc -/- the complex of Casp9 + Appl1
* the complex of Casp9 + Appl1 -/- Casp3
* Kif7 --- Sufu
* Nitric oxide -| Keap1
* Bcl2l1 -| Bax; Bak1
* Bak1 -> 121434736 [CYC] group
* Bax -> 121434736 [CYC] group
* Pmaip1 -| Bcl2
* Bcl2 -| Bax
* Bad -| Bcl2
* Bbc3 -| Bcl2
* Bcl2l11/121465824 [BCL2L11] -| Bcl2
* Mecom -> the complex of Ctbp2/121436540 [CTBP]/121459688 [CTBP] + Hdac1 group (Hdac1, Hdac2, 121438918 [HDAC1_2], 121443315 [HDAC1_2], 121443415 [HDAC1_2])
* Wnt1 group -> the complex of Fzd2 group (Fzd2, Fzd3, Fzd4, Fzd5, Fzd8, Fzd6, Fzd9, Fzd10, 121434768 [FZD1_7], 121445141 [FZD1_7], 121458637 [FZD1_7], 121458999 [FZD1_7]) + Lrp6/Lrp5
* the complex of Fzd2 group + Lrp6/Lrp5 -> Dvl2 group (Dvl2, Dvl3, 121443553 [DVL], 121448306 [DVL])
* Dvl2 group -| Gsk3b
* Gsk3b -/- Ctnnb1
* Ctnnb1 -> Tcf7 group (Tcf7, Tcf7l1, Tcf7l2, Lef1)
* Tcf7 group => Birc5; Myc; Ccnd1/121457865 [CCND1]
* F2 -> F2r group (F2r, F2rl3, Lpar1, Lpar2, Lpar3, Lpar5, Lpar6, Agtr1, 121433907 [AGTR1]); Cxcr4
* Agt -> F2r group; Cxcr4
* Frat1/Frat2 --- Dvl2 group
* Runx1/Mecom -> the complex of Ctbp2/121436540 [CTBP]/121459688 [CTBP] + Hdac1 group
* Prostaglandin E2 -> Ptger1 group (Ptger1, Ptger2, Ptger3, Ptger4)
* Cxcl12 -> Cxcr4
* 1-Acyl-sn-glycerol 3-phosphate -> F2r group; Cxcr4
* Cdkn2b -/- Mdm2
* Mdm2 -| Tp53
* Tp53 -/- Cdkn1a; Gadd45a group (Gadd45a, Gadd45b, 121444490 [GADD45], 121453354 [GADD45]); Bak1; Polk; Bax; Ddb2/121437682 [DDB2]
* Cdkn1a -| the complex of Ccnd1 group (Ccnd1, Ccnd2, Ccnd3, 121457865 [CCND1]) + Cdk4/Cdk6/121461982 [CDK4]
* the complex of Ccnd1 group + Cdk4/Cdk6/121461982 [CDK4] phosphorylates Rb1
* Rb1 -+- E2f1/E2f2/E2f3
* Col4a5 group (Col4a5, Col4a4, Col4a3, Col4a2, Col4a1, Lama2, Lama5, Lama3, Lama4, Lamb1, Lamb2, Lamb3, Lamc1, Lamc2, Lamc3, Fn1, 121436956 [COL4A], 121437118 [COL4A], 121437119 [COL4A], 121442781 [LAMA1_2], 121458908 [LAMA1_2], 121445218 [LAMA3_5]) -> the complex of Itgb1 + Itga2 group (Itga2, Itga2b, Itga3, Itga6, Itgav, 121439279 [ITGA6])
* the complex of Itgb1 + Itga2 group -> Ptk2
* Ptk2 -> Pik3ca group (Pik3ca, Pik3cb, Pik3r1, Pik3r2, 121441780 [PIK3CA_B_D], 121448116 [PIK3CA_B_D], 121448002 [PIK3R1_2_3])
* Pik3ca group -> Phosphatidylinositol-3,4,5-trisphosphate
* Phosphatidylinositol-3,4,5-trisphosphate -> Akt1/Akt3/Akt2
* Akt1/Akt3/Akt2 -| Gsk3b; Casp9; Bad; Foxo1; Cdkn1b; Cdkn1a (phosphorylation)
* Akt1/Akt3/Akt2 -> Chuk group (Chuk, Ikbkb, 121437198 [IKBKG], 121440264 [IKBKG]); Mtor/121448014 [MTOR]; Mdm2 (phosphorylation)
* Chuk group phosphorylates Nfkbia
* Nfkbia -+- Nfkb1/Nfkb2/Rela
* Nfkb1/Nfkb2/Rela => Ptgs2; Nos2; Bcl2; Xiap group (Xiap, Birc7, 121451487 [BIRC2_3], 121451815 [BIRC2_3]); Bcl2l1; Traf1 group (Traf1, Traf2, Traf3, Traf4, Traf5, Traf6, 121439731 [TRAF4], 121440550 [TRAF6]); Ccnd1/121457865 [CCND1]
* Mtor/121448014 [MTOR] -> Rps6kb2/Rps6kb1 (phosphorylation)
* Bad -| Bcl2l1
* F2 -> Bdkrb1 group (Bdkrb1, Bdkrb2, Ednra, Ednrb)
* Bdkrb1 group -> Gnaq/Gna11
* Gnaq/Gna11 -> Plcb3 group (Plcb3, Plcb1, Plcb4, Plcb2)
* Plcb3 group -> D-myo-Inositol 1,4,5-trisphosphate; Diacylglycerol; Calcium cation
* Calcium cation -> Rasgrp1 group (Rasgrp1, Rasgrp2, Rasgrp3, Rasgrp4)
* Rasgrp1 group -> Kras/Hras/Nras
* Kras/Hras/Nras -> Raf1/121435346 [BRAF]/121463309 [BRAF]; Pik3ca group; Rassf1; Ralgds
* Raf1/121435346 [BRAF]/121463309 [BRAF] -> Map2k1/Map2k2 (phosphorylation)
* Map2k1/Map2k2 -> Mapk3/Mapk1 (phosphorylation)
* Mapk3/Mapk1 -> Jun; Fos; Myc; Ets1; Rps6ka5 (phosphorylation)
* Myc => Vegfa group; Mmp2/Mmp9/121451946 [MMP1]; Ccnd1/121457865 [CCND1]; Cdk4/121461982 [CDK4]
* Fos => Vegfa group; Mmp2/Mmp9/121451946 [MMP1]; Ccnd1/121457865 [CCND1]; Cdk4/121461982 [CDK4]
* Jun => Vegfa group; Mmp2/Mmp9/121451946 [MMP1]; Ccnd1/121457865 [CCND1]; Cdk4/121461982 [CDK4]
* Rps6ka5 => Myc
* Ets1 => Vegfa group; Mmp2/Mmp9/121451946 [MMP1]; Ccnd1/121457865 [CCND1]; Cdk4/121461982 [CDK4]
* Rassf1 -/- Stk4; Ccnd1/121457865 [CCND1]
* Ralgds -> Rala/Ralb; Rac1 group (Rac1, Rac2, Rhoa, 121444055 [RAC3], 121444624 [RAC3], 121439342 [RHOA])
* Rac1 group ..> Mapk10/Mapk8/Mapk9
* Rala/Ralb -> Ralbp1; Pld1/Pld2
* Pld1/Pld2 -> Phosphatidate
* Ralbp1 -| Cdc42 group (Cdc42, Rac1, Rac2, 121444055 [RAC3], 121444624 [RAC3])
* Diacylglycerol -> Prkca/Prkcb/Prkcg; Rasgrp1 group
* Kng1/121464990 [KNG] -> Bdkrb1 group
* Edn1 -> Bdkrb1 group
* Bcr/Abl1 -> Stat5b/121442359 [STAT5A]; Grb2/121463365 [GRB2]
* Bcr/Abl1 -> the complex of Crk/Crkl + Cbl (phosphorylation)
* the complex of Crk/Crkl + Cbl -> Pik3ca group
* Stat5b/121442359 [STAT5A] => Bcl2l1; Pim1/Pim2/121442598 [PIM2]
* Grb2/121463365 [GRB2] -> Sos1/Sos2
* Sos1/Sos2 -> Kras/Hras/Nras
* Pten -/- Phosphatidylinositol-3,4,5-trisphosphate
* Nkx3-1 -/- Akt1/Akt3/Akt2
* Cdkn2b -/- the complex of Ccnd1 group + Cdk4/Cdk6/121461982 [CDK4]
* Tert/121463282 [TERT] -> DNA
* the complex of Myc + Max -| Zbtb17
* Agt -> Bdkrb1 group
* Il2 group (Il2, Il4, Il5, Il6, Il7, Il12a, Il12b, Il13, Il15, Il23a, Epo, Ifng, 121445652 [IL13], 121448125 [IFNA], 121448126 [IFNA], 121448127 [IFNA], 121448197 [IFNA], 121448198 [IFNA], 121448492 [IFNA], 121448496 [IFNA], 121448498 [IFNA], 121448501 [IFNA], 121448502 [IFNA], 121448504 [IFNA], 121448505 [IFNA], 121448506 [IFNA], 121448508 [IFNA], 121448509 [IFNA], 121448510 [IFNA], 121448511 [IFNA], 121448512 [IFNA], 121448518 [IFNA], 121448524 [IFNA], 121448832 [IFNA]) -> Il2ra group (Il2ra, Il2rb, Il4r, Csf2rb, Il5ra, Il6r, Il6st, Il7r, Il12rb1, Il12rb2, Il13ra1, Il15ra, Il23r, Epor, Ifnar1, Ifnar2, Ifngr1, Ifngr2, 121443322 [IL2RG], 121444965 [IL2RG], 121439848 [IL13RA1])
* Il2ra group -> Jak1/Jak2/Jak3
* Jak1/Jak2/Jak3 -> Stat3; 121442179 [STAT1]/121458866 [STAT1]; Stat5b/121442359 [STAT5A]; Stat2 group (Stat2, Stat6, 121442187 [STAT4], 121458897 [STAT4]) (phosphorylation)
* Stat3 => Vegfa group
* 121442179 [STAT1]/121458866 [STAT1] => Vegfa group
* the complex of Skp2 group (Skp2, 121439825 [SKP2], 121445087 [SKP2], 121445657 [SKP2], 121445658 [SKP2]) + Skp1 group (Skp1, Cul1, Rbx1, 121460492 [SKP1], 121444018 [RBX1]) -| Cdkn1b
* Cdkn1b -| the complex of Cdk2 + Ccne1/Ccne2
* the complex of Cdk2 + Ccne1/Ccne2 phosphorylates Rb1
* Tgfa -> Egfr
* Egfr -> Pik3ca group; Jak1/Jak2/Jak3; Plcg1/Plcg2
* Plcg1/Plcg2 -> Diacylglycerol; Calcium cation
* Prkca/Prkcb/Prkcg -> Raf1/121435346 [BRAF]/121463309 [BRAF]; 121449131 [ELK1]/121452930 [ELK1]
* Prkca/Prkcb/Prkcg ..> Kras/Hras/Nras
* Calcium cation -> Prkca/Prkcb/Prkcg; Calml5 group (Calml5, Calm2, Calm1, Calm3, Calml4, 121432747 [CALM], 121462368 [CALM])
* Calml5 group -> Camk2g group (Camk2g, Camk2a, Camk2d, Camk2b, 121445229 [CAMK2])
* Camk2g group -> Kras/Hras/Nras (indirect effect)
* Pdgfa/Pdgfb -> Pdgfra/Pdgfrb/121445248 [PDGFRB]
* Pdgfra/Pdgfrb/121445248 [PDGFRB] -> Plcg1/Plcg2; Grb2/121463365 [GRB2]; Pik3ca group
* Igf1/Igf2 -> Igf1r
* Igf1r -> Plcg1/Plcg2; Grb2/121463365 [GRB2]; Pik3ca group
* Kitlg -> Kit
* Kit -> Pik3ca group; Grb2/121463365 [GRB2]
* Flt3lg/121444510 [FLT3LG] -> Flt3
* Flt3 -> Pik3ca group; Grb2/121463365 [GRB2]
* Egf -> Egfr
* 121442379 [ERBB2]/121456320 [ERBB2] -> Pik3ca group; Jak1/Jak2/Jak3
* Eml4/Alk -> Jak1/Jak2/Jak3; Pik3ca group
* Eml4/Alk -> Kras/Hras/Nras (indirect effect)
* Rassf5 --- Rassf1
* 121434777 [HGF]/121459077 [HGF] -> Met
* Met -> Grb2/121463365 [GRB2]
* Fgf1 group (Fgf1, Fgf2, Fgf6, Fgf5, Fgf19, Fgf21, Fgf23, 121445340 [FGF1], 121457611 [FGF], 121458067 [FGF19]) -> Fgfr1 group (Fgfr1, Fgfr2, Fgfr4, 121436445 [FGFR3], 121444101 [FGFR3], 121445397 [FGFR3], 121445442 [FGFR3], 121445462 [FGFR3], 121445490 [FGFR3], 121445507 [FGFR3], 121445523 [FGFR3], 121459483 [FGFR3])
* Fgfr1 group -> Grb2/121463365 [GRB2]
* Ntrk1 group (Ntrk1, Tpm3, Tpr, Tfg) ..> Kras/Hras/Nras
* Ret/Ccdc6/Ncoa4 ..> Kras/Hras/Nras
* Rassf1 -/- Kras/Hras/Nras
* Dapk1 group (Dapk1, Dapk3, Dapk2, 121443335 [DAPK]) -/- Mapk3/Mapk1
* Pax8/Pparg --- Rxra/Rxrb/Rxrg
* Estradiol-17beta --- the complex of Ncoa3 + Fos group (Fos, Jun, 121444220 [SP1], 121459388 [SP1]) + Esr1/Esr2
* the complex of Ncoa3 + Fos group + Esr1/Esr2 => Ccnd1/121457865 [CCND1]; Myc; Ppard
* Zbtb16/Rara/121456676 [RARA] => Jup; Ccna2/Ccna1
* Jup => Ppard; Myc; Ccnd1/121457865 [CCND1]
* Jup --- Tcf7 group
* Pml/Rara/121456676 [RARA] -| Spi1
* Pml/Rara/121456676 [RARA] => Jup; Ccna2/Ccna1
* Spi1 -/- Csf3r; 121449176 [CSF2RA]; Csf1r
* Runx1/Runx1t1 -| Spi1; Cebpa
* Runx1/Runx1t1 => Jup
* Runx1/Runx1t1 -/- Csf1r
* Cebpa -/- Csf3r; Il6; E2f1/E2f2/E2f3; Myc
* Runx1 -/- Csf1r
* Eml4/Alk -> Plcg1/Plcg2
* Retinoate/9-cis-Retinoic acid -/- the complex of Rarb + Rxra/Rxrb/Rxrg
* Estradiol-17beta --- Esr1/Esr2

[Genes]
* Wnt2b (121437971): protein Wnt-2b [K00182]
* Wnt2 (121463415): protein Wnt-2 [K00182]
* Wnt3 (121436221): proto-oncogene Wnt-3 [K00312]
* Wnt3a (121457172): protein Wnt-3a [K00312]
* Wnt4 (121448785): protein Wnt-4 [K00408]
* Wnt5b (121435324): protein Wnt-5b [K00444]
* Wnt5a (121455289): protein Wnt-5a isoform X1 [K00444]
* Wnt6 (121447393): protein Wnt-6 isoform X1 [K00445]
* Hmox1 (121455822): heme oxygenase 1 [K00510; EC 1.14.14.18]
* Wnt7b (121461270): protein Wnt-7b isoform X1 [K00572]
* Wnt7a (121465932): protein Wnt-7a isoform X1 [K00572]
* 121442954: protein Wnt-8a-like [K00714]
* 121453656: protein Wnt-8a [K00714]
* Wnt8b (121454090): protein Wnt-8b [K00714]
* 121437837: glutathione S-transferase [K00799; EC 2.5.1.18]
* 121437838: glutathione S-transferase [K00799; EC 2.5.1.18]
* 121437849: glutathione S-transferase [K00799; EC 2.5.1.18]
* 121437851: glutathione S-transferase [K00799; EC 2.5.1.18]
* 121437862: glutathione S-transferase [K00799; EC 2.5.1.18]
* 121437864: glutathione S-transferase [K00799; EC 2.5.1.18]
* 121437865: glutathione S-transferase [K00799; EC 2.5.1.18]
* 121437869: glutathione S-transferase [K00799; EC 2.5.1.18]
* 121437892: glutathione S-transferase [K00799; EC 2.5.1.18]
* 121437991: glutathione S-transferase [K00799; EC 2.5.1.18]
* 121437992: glutathione S-transferase [K00799; EC 2.5.1.18]
* Mgst1 (121438021): microsomal glutathione S-transferase 1 [K00799; EC 2.5.1.18]
* 121440061: glutathione S-transferase [K00799; EC 2.5.1.18]
* 121445615: glutathione S-transferase [K00799; EC 2.5.1.18]
* 121445621: glutathione S-transferase [K00799; EC 2.5.1.18]
* 121445622: glutathione S-transferase [K00799; EC 2.5.1.18]
* 121446269: glutathione S-transferase [K00799; EC 2.5.1.18]
* 121446276: glutathione S-transferase [K00799; EC 2.5.1.18]
* 121446284: glutathione S-transferase [K00799; EC 2.5.1.18]
* 121446286: glutathione S-transferase [K00799; EC 2.5.1.18]
* 121446771: glutathione S-transferase [K00799; EC 2.5.1.18]
* 121448764: glutathione S-transferase [K00799; EC 2.5.1.18]
* 121448897: glutathione S-transferase [K00799; EC 2.5.1.18]
* 121449022: glutathione S-transferase [K00799; EC 2.5.1.18]
* 121449108: glutathione S-transferase [K00799; EC 2.5.1.18]
* 121449179: glutathione S-transferase [K00799; EC 2.5.1.18]
* 121449253: glutathione S-transferase [K00799; EC 2.5.1.18]
* 121449564: glutathione S-transferase [K00799; EC 2.5.1.18]
* 121450740: glutathione S-transferase [K00799; EC 2.5.1.18]
* 121450779: glutathione S-transferase [K00799; EC 2.5.1.18]
* 121450871: glutathione S-transferase [K00799; EC 2.5.1.18]
* 121451054: glutathione S-transferase [K00799; EC 2.5.1.18]
* 121452882: glutathione S-transferase [K00799; EC 2.5.1.18]
* Mgst2 (121452929): microsomal glutathione S-transferase 2 [K00799; EC 2.5.1.18]
* 121454117: glutathione S-transferase [K00799; EC 2.5.1.18]
* Gsto1 (121454276): glutathione S-transferase omega-1 [K00799; EC 2.5.1.18]
* 121454595: glutathione S-transferase [K00799; EC 2.5.1.18]
* Mgst3 (121455456): microsomal glutathione S-transferase 3 [K00799; EC 2.5.1.18]
* 121466001: glutathione S-transferase [K00799; EC 2.5.1.18]
* 121466002: glutathione S-transferase [K00799; EC 2.5.1.18]
* 121466003: glutathione S-transferase [K00799; EC 2.5.1.18]
* 121466058: glutathione S-transferase [K00799; EC 2.5.1.18]
* 121466059: glutathione S-transferase [K00799; EC 2.5.1.18]
* 121466100: glutathione S-transferase [K00799; EC 2.5.1.18]
* 121466106: glutathione S-transferase [K00799; EC 2.5.1.18]
* 121466110: glutathione S-transferase [K00799; EC 2.5.1.18]
* 121466123: glutathione S-transferase [K00799; EC 2.5.1.18]
* 121466126: glutathione S-transferase [K00799; EC 2.5.1.18]
* 121441780: phosphatidylinositol 4,5-bisphosphate 3-kinase catalytic subunit delta isoform-like [K00922; EC 2.7.1.153]
* 121448116: phosphatidylinositol 4,5-bisphosphate 3-kinase catalytic subunit delta isoform isoform X1 [K00922; EC 2.7.1.153]
* Pik3ca (121453059): phosphatidylinositol 4,5-bisphosphate 3-kinase catalytic subunit alpha isoform [K00922; EC 2.7.1.153]
* Pik3cb (121464321): phosphatidylinositol 4,5-bisphosphate 3-kinase catalytic subunit beta isoform isoform X1 [K00922; EC 2.7.1.153]
* Wnt9b (121436027): protein Wnt-9b [K01064]
* Wnt9a (121456099): protein Wnt-9a [K01064]
* Pten (121454138): phosphatidylinositol 3,4,5-trisphosphate 3-phosphatase and dual-specificity protein phosphatase PTEN [K01110; EC 3.1.3.16, 3.1.3.48, 3.1.3.67]
* Pld1 (121452721): phospholipase D1 isoform X1 [K01115; EC 3.1.4.4]
* Pld2 (121456999): phospholipase D2 isoform X1 [K01115; EC 3.1.4.4]
* Plcg1 (121460138): 1-phosphatidylinositol 4,5-bisphosphate phosphodiesterase gamma-1 isoform X1 [K01116; EC 3.1.4.11]
* F2 (121437664): prothrombin [K01313; EC 3.4.21.5]
* Wnt10b (121441477): protein Wnt-10b [K01357]
* Wnt10a (121447471): protein Wnt-10a [K01357]
* 121450881: protein Wnt-11 isoform X1 [K01384]
* 121459039: protein Wnt-11 isoform X1 [K01384]
* 121451946: interstitial collagenase A-like [K01388; EC 3.4.24.7]
* Mmp2 (121446989): matrix metalloproteinase-2 (gelatinase A) [K01398; EC 3.4.24.24]
* Mmp9 (121460023): matrix metalloproteinase-9 (gelatinase B) [K01403; EC 3.4.24.35]
* Wnt16 (121463445): protein Wnt-16 [K01558]
* Fh (121435777): fumarate hydratase, mitochondrial [K01679; EC 4.2.1.2]
* Apaf1 (121462949): apoptotic protease-activating factor 1 [K02084]
* 121443013: adenomatous polyposis coli protein-like isoform X1 [K02085]
* 121453526: adenomatous polyposis coli protein isoform X1 [K02085]
* Apc2 (121459412): adenomatous polyposis coli protein 2 isoform X1 [K02085]
* 121461982: cyclin-dependent kinase 4-like [K02089; EC 2.7.11.22]
* Cdk4 (121463961): cyclin-dependent kinase 4 [K02089; EC 2.7.11.22]
* Cdk6 (121463532): cyclin-dependent kinase 6 [K02091; EC 2.7.11.22]
* Ctnnb1 (121464283): catenin beta-1 [K02105]
* Axin1 (121463835): axin-1 isoform X1 [K02157]
* Bad (121454562): bcl2-associated agonist of cell death isoform X1 [K02158]
* Bax (121449799): apoptosis regulator BAX isoform X1 [K02159]
* Bcl2 (121445969): apoptosis regulator Bcl-2 [K02161]
* Calml5 (121432548): calmodulin-like protein 5 isoform X1 [K02183]
* 121432747: calmodulin-like protein 3 [K02183]
* Calm2 (121432887): calmodulin-2 [K02183]
* Calm1 (121434435): calmodulin-1 [K02183]
* Calm3 (121449209): calmodulin-3 [K02183]
* 121462368: calmodulin-1 [K02183]
* Calml4 (121465992): calmodulin-like protein 4 isoform X1 [K02183]
* Casp3 (121433874): caspase-3 [K02187; EC 3.4.22.56]
* Cdk2 (121464192): cyclin-dependent kinase 2 isoform X1 [K02206; EC 2.7.11.22]
* Fzd2 (121436322): frizzled-2 [K02235]
* Fzd3 (121458839): frizzled-3 isoform X1 [K02329]
* 121443553: segment polarity protein dishevelled homolog DVL-1 isoform X1 [K02353]
* 121448306: segment polarity protein dishevelled homolog DVL-1 isoform X1 [K02353]
* Dvl2 (121456540): segment polarity protein dishevelled homolog DVL-2 [K02353]
* Dvl3 (121464917): segment polarity protein dishevelled homolog DVL-3 isoform X1 [K02353]
* Fzd4 (121446844): frizzled-4 [K02354]
* Fadd (121457709): FAS-associated death domain protein [K02373]
* Fzd5 (121433430): frizzled-5 [K02375]
* Fzd8 (121447041): frizzled-8 [K02375]
* Fzd6 (121437706): frizzled-6 [K02376]
* 121434768: frizzled-1 [K02432]
* 121445141: frizzled-7 [K02432]
* 121458637: frizzled-7 [K02432]
* 121458999: frizzled-1 [K02432]
* Nfkb1 (121450269): nuclear factor NF-kappa-B p105 subunit isoform X1 [K02580]
* Notch1 (121462673): neurogenic locus notch homolog protein 1 [K02599]
* Tcf7 (121456269): transcription factor 7 isoform X1 [K02620]
* 121448002: phosphatidylinositol 3-kinase regulatory subunit gamma isoform X1 [K02649]
* Pik3r1 (121455952): phosphatidylinositol 3-kinase regulatory subunit alpha isoform X1 [K02649]
* Pik3r2 (121462841): phosphatidylinositol 3-kinase regulatory subunit beta [K02649]
* Prkca (121436286): protein kinase C alpha type [K02677; EC 2.7.11.13]
* Ets1 (121451646): protein C-ets-1 isoform X1 [K02678]
* Hras (121458090): GTPase HRas [K02833]
* Fzd9 (121446230): frizzled-9 [K02842]
* Fzd10 (121446467): frizzled-10 [K02842]
* Lrp6 (121433838): low-density lipoprotein receptor-related protein 6 [K03068]
* Lrp5 (121454187): low-density lipoprotein receptor-related protein 5 isoform X1 [K03068]
* Frat1 (121454457): frequently rearranged in advanced T-cell lymphomas 1 [K03069]
* Gsk3b (121461919): glycogen synthase kinase-3 beta isoform X1 [K03083; EC 2.7.11.26]
* Skp1 (121456270): S-phase kinase-associated protein 1 [K03094]
* 121460492: S-phase kinase-associated protein 1-like [K03094]
* Frat2 (121454641): frequently rearranged in advanced T-cell lymphomas 2 [K03096]
* Sos1 (121432861): son of sevenless homolog 1 isoform X1 [K03099]
* Sos2 (121452307): son of sevenless homolog 2 isoform X1 [K03099]
* Traf1 (121463026): TNF receptor-associated factor 1 [K03172]
* Traf2 (121463096): TNF receptor-associated factor 2 [K03173; EC 2.3.2.27]
* Traf3 (121434311): TNF receptor-associated factor 3 isoform X1 [K03174]
* 121440550: TNF receptor-associated factor 6 [K03175; EC 2.3.2.27]
* Traf6 (121465651): TNF receptor-associated factor 6 [K03175; EC 2.3.2.27]
* Ntrk1 (121450738): neurotrophic tyrosine kinase receptor type 1 [K03176; EC 2.7.10.1]
* Wnt1 (121441513): proto-oncogene Wnt-1 [K03209]
* Cul1 (121433638): cullin-1 [K03347]
* Polk (121455752): DNA polymerase kappa [K03511; EC 2.7.7.7]
* 121444018: E3 ubiquitin-protein ligase RBX1 [K03868; EC 2.3.2.32]
* Rbx1 (121461000): E3 ubiquitin-protein ligase RBX1 [K03868; EC 2.3.2.32]
* Cul2 (121440750): cullin-2 [K03870]
* Vhl (121441314): von Hippel-Lindau disease tumor suppressor [K03871]
* 121432494: elongin-C [K03872]
* Eloc (121458568): elongin-C [K03872]
* 121462395: elongin-C [K03872]
* 121443682: elongin-B [K03873]
* 121443704: elongin-B [K03873]
* 121443712: elongin-B [K03873]
* 121443714: elongin-B [K03873]
* 121448873: elongin-B [K03873]
* 121448875: elongin-B [K03873]
* 121448876: elongin-B [K03873]
* 121448877: elongin-B [K03873]
* 121448878: elongin-B [K03873]
* 121448879: elongin-B [K03873]
* 121448880: elongin-B [K03873]
* 121448881: elongin-B [K03873]
* 121448883: elongin-B [K03873]
* 121453567: elongin-B [K03873]
* 121455609: elongin-B [K03873]
* Elob (121463606): elongin-B [K03873]
* 121465562: elongin-B [K03873]
* Skp2 (121433099): S-phase kinase-associated protein 2 isoform X1 [K03875]
* 121439825: F-box and leucine-rich repeat protein 1 (S-phase kinase-associated protein 2) [K03875]
* 121445087: F-box and leucine-rich repeat protein 1 (S-phase kinase-associated protein 2) [K03875]
* 121445657: F-box and leucine-rich repeat protein 1 (S-phase kinase-associated protein 2) [K03875]
* 121445658: F-box and leucine-rich repeat protein 1 (S-phase kinase-associated protein 2) [K03875]
* 121464990: T-kininogen 2-like [K03898]
* Kng1 (121465076): kininogen-1 isoform X1 [K03898]
* F2r (121455898): coagulation factor II (thrombin) receptor [K03914]
* Bdkrb1 (121434470): bradykinin receptor B1 [K03915]
* Bdkrb2 (121434492): bradykinin receptor B2 [K03916]
* Hsp90aa1 (121434360): heat shock protein HSP 90-alpha [K04079]
* 121441898: heat shock protein HSP 90-beta-like [K04079]
* Hsp90ab1 (121450510): heat shock protein HSP 90-beta [K04079]
* 121452402: heat shock protein HSP 90-alpha-like [K04079]
* 121453367: heat shock protein HSP 90-beta-like [K04079]
* 121459359: heat shock protein HSP 90-beta-like [K04079]
* 121433907: type-1A angiotensin II receptor [K04166]
* Agtr1 (121452947): type-1 angiotensin II receptor [K04166]
* Cxcr4 (121446134): C-X-C chemokine receptor type 4 [K04189]
* Ednra (121455776): endothelin receptor type A [K04197]
* Ednrb (121461031): endothelin receptor type B [K04198]
* F2rl3 (121463083): coagulation factor II (thrombin) receptor-like 3 [K04236]
* Ptger1 (121455672): prostaglandin E receptor 1 [K04258]
* Ptger2 (121435087): prostaglandin E receptor 2 [K04259]
* Ptger3 (121449314): prostaglandin E receptor 3 [K04260]
* Ptger4 (121433098): prostaglandin E2 receptor EP4 subtype [K04261]
* Lpar6 (121459121): lysophosphatidic acid receptor 6 [K04273]
* Lpar1 (121451938): lysophosphatidic acid receptor 1 [K04289]
* Lpar2 (121463079): lysophosphatidic acid receptor 2 [K04291]
* Lpar3 (121450455): lysophosphatidic acid receptor 3 [K04294]
* Prkacb (121451033): cAMP-dependent protein kinase catalytic subunit beta isoform X1 [K04345; EC 2.7.11.11]
* Prkaca (121455756): cAMP-dependent protein kinase catalytic subunit alpha [K04345; EC 2.7.11.11]
* 121445951: guanine nucleotide-binding protein subunit alpha-12 [K04346]
* 121464859: guanine nucleotide-binding protein subunit alpha-12 [K04346]
* Gng12 (121434081): guanine nucleotide-binding protein G(I)/G(S)/G(O) subunit gamma-12 [K04347]
* Gng14 (121447130): putative guanine nucleotide-binding protein G(I)/G(S)/G(O) subunit gamma-14 [K04347]
* Rasgrp1 (121465582): RAS guanyl-releasing protein 1 [K04350]
* Egf (121466544): pro-epidermal growth factor [K04357]
* Fgf6 (121443542): fibroblast growth factor 6 [K04358]
* 121457611: fibroblast growth factor 3-like [K04358]
* Fgf5 (121460852): fibroblast growth factor 5 isoform X1 [K04358]
* Pdgfa (121446311): platelet-derived growth factor subunit A [K04359]
* Egfr (121459895): epidermal growth factor receptor isoform X1 [K04361; EC 2.7.10.1]
* Fgfr1 (121462200): fibroblast growth factor receptor 1 isoform X1 [K04362; EC 2.7.10.1]
* Pdgfra (121460639): platelet-derived growth factor receptor alpha [K04363; EC 2.7.10.1]
* Grb2 (121436142): growth factor receptor-bound protein 2 [K04364]
* 121463365: growth factor receptor-bound protein 2-like [K04364]
* 121435346: serine/threonine-protein kinase B-raf isoform X1 [K04365; EC 2.7.11.1]
* 121463309: serine/threonine-protein kinase B-raf isoform X1 [K04365; EC 2.7.11.1]
* Raf1 (121443425): RAF proto-oncogene serine/threonine-protein kinase isoform X1 [K04366; EC 2.7.11.1]
* Map2k1 (121466018): dual specificity mitogen-activated protein kinase kinase 1 [K04368; EC 2.7.12.2]
* Map2k2 (121459389): dual specificity mitogen-activated protein kinase kinase 2 [K04369; EC 2.7.12.2]
* Mapk3 (121458143): mitogen-activated protein kinase 3 [K04371; EC 2.7.11.24]
* Mapk1 (121464725): mitogen-activated protein kinase 1 [K04371; EC 2.7.11.24]
* 121449131: ETS domain-containing protein Elk-1 [K04375]
* 121452930: ETS domain-containing protein Elk-1-like [K04375]
* Myc (121461531): myc proto-oncogene protein [K04377]
* Fos (121452580): proto-oncogene c-Fos [K04379]
* Axin2 (121436256): axin-2 isoform X1 [K04385]
* Tgfbr2 (121464335): TGF-beta receptor type-2 isoform X1 [K04388; EC 2.7.11.30]
* Faslg (121455415): tumor necrosis factor ligand superfamily member 6 [K04389]
* Fas (121454281): tumor necrosis factor receptor superfamily member 6 [K04390]
* Rac1 (121464919): ras-related C3 botulinum toxin substrate 1 [K04392]
* Cdc42 (121448012): cell division control protein 42 homolog isoform X1 [K04393]
* Casp7 (121454121): caspase-7 isoform X1 [K04397; EC 3.4.22.60]
* 121444834: caspase-8-like [K04398; EC 3.4.22.61]
* 121458619: caspase-8-like [K04398; EC 3.4.22.61]
* Casp9 (121448746): caspase-9 isoform X1 [K04399; EC 3.4.22.62]
* Gadd45a (121438388): growth arrest and DNA damage-inducible protein GADD45 alpha [K04402]
* 121444490: growth arrest and DNA damage-inducible protein GADD45 gamma isoform X1 [K04402]
* 121453354: growth arrest and DNA damage-inducible protein GADD45 gamma isoform X1 [K04402]
* Gadd45b (121459519): growth arrest and DNA damage-inducible protein GADD45 beta [K04402]
* Stk4 (121460152): serine/threonine kinase 4 [K04411]
* Crk (121456193): adapter molecule crk isoform X1 [K04438]
* Crkl (121464797): crk-like protein [K04438]
* Mapk10 (121440925): mitogen-activated protein kinase 10 isoform X1 [K04440; EC 2.7.11.24]
* Mapk8 (121455025): mitogen-activated protein kinase 8 isoform X1 [K04440; EC 2.7.11.24]
* Mapk9 (121456117): mitogen-activated protein kinase 9 isoform X1 [K04440; EC 2.7.11.24]
* Rps6ka5 (121434344): ribosomal protein S6 kinase alpha-5 [K04445; EC 2.7.11.1]
* Jak2 (121454099): tyrosine-protein kinase JAK2 [K04447; EC 2.7.10.2]
* Jun (121448148): transcription factor AP-1 [K04448]
* Tp53 (121456449): cellular tumor antigen p53 isoform X1 [K04451]
* Max (121452541): protein max isoform X1 [K04453]
* Akt1 (121434429): RAC-alpha serine/threonine-protein kinase [K04456; EC 2.7.11.1]
* Akt3 (121435875): RAC-gamma serine/threonine-protein kinase isoform X1 [K04456; EC 2.7.11.1]
* Akt2 (121449224): RAC-beta serine/threonine-protein kinase isoform X1 [K04456; EC 2.7.11.1]
* Mecom (121452670): histone-lysine N-methyltransferase MECOM isoform X1 [K04462; EC 2.1.1.367]
* Chuk (121454691): inhibitor of nuclear factor kappa-B kinase subunit alpha isoform X1 [K04467; EC 2.7.11.10]
* Nfkb2 (121453851): nuclear factor NF-kappa-B p100 subunit isoform X1 [K04469]
* Rad51 (121465685): DNA repair protein RAD51 homolog 1 isoform X1 [K04482]
* Tcf7l1 (121437942): transcription factor 7-like 1 isoform X1 [K04490]
* Tcf7l2 (121453859): transcription factor 7-like 2 isoform X1 [K04491]
* Lef1 (121450203): lymphoid enhancer-binding factor 1 isoform X1 [K04492]

The pathway described above: Pathways in cancer - Microtus oregoni (creeping vole)
KEGG pathway morg05200
Class: Human Diseases > Cancer: overview
